Myo-inositol biosynthesis in Heterobasidion irregulare TC 32-1

Class: Polyol metabolism. Proteins placed by automatic annotation (unreviewed entries).

Sub-pathway: myo-inositol from D-glucose 6-phosphate
Step 1 of 2: inositol-3-phosphate synthase (EC 5.5.1.4). Genes: HETIRDRAFT_471495 (W4KJW0)
  D-glucose 6-phosphate = 1D-myo-inositol 3-phosphate [RHEA:10716]
Step 2 of 2: inositol-phosphate phosphatase (EC 3.1.3.25). Genes: HETIRDRAFT_63751 (W4K1Y8)
  a myo-inositol phosphate + H2O = myo-inositol + phosphate [RHEA:24056]
